Path2Models BMID000000141859: Selenocompound metabolism
Organism: Malassezia globosa (strain ATCC MYA-4612 / CBS 7966)
7 reactions and 6 genes.
The model assigns no subsystems; reactions are grouped by the KEGG pathway of their KEGG reaction, so a group may be only a fragment of its pathway. Arrows are two-way because the pipeline did not curate directions.

1. Hydrogen selenide:NADP+ oxidoreductase (MNXR15372_i), EC 1.8.1.2, 1.8.1.9
   2 H(+) + 3 H2O + 3 NADP(+) + hydrogen selenide ⇌ 5 H(+) + selenous acid + 3 NADPH  (intracellular)
   Genes: MGL_4036
   KEGG R03596

2. ATP:selenate adenylyltransferase (MNXR55908_i), EC 2.7.7.4
   2 H(+) + selenic acid + ATP ⇌ 2 H(+) + diphosphate(3-) + adenosine 5'-phosphoselenate  (intracellular)
   Genes: MGL_1619
   KEGG R04929

3. Selenomethionine:tRNAMet ligase (AMP-forming) (MNXR59708_i), EC 6.1.1.10
   diphosphate(3-) + AMP + Sem-tRNA(Met) ⇌ L-selenomethionine + ATP + tRNA(Met)  (intracellular)
   Genes: MGL_0421 or MGL_0586
   KEGG R04773

4. 5-methyltetrahydropteroyltri-L-glutamate:L-selenohomocysteine Se-methyltransferase (MNXR61122_i), EC 2.1.1.13, 2.1.1.14
   5 H(+) + L-selenomethionine + tetrahydropteroyltri-L-glutamate(4-) ⇌ 5 H(+) + selenohomocysteine + 5-methyltetrahydropteroyltri-L-glutamate(4-)  (intracellular)
   Genes: MGL_1305
   KEGG R09365

5. methaneselenol:NADP+ oxidoreductase (MNXR61128_i), EC 1.8.1.9
   2 H2O + 2 NADP(+) + methylselenol ⇌ 2 H(+) + Methylselenic acid + 2 NADPH  (intracellular)
   Genes: MGL_4036
   KEGG R09372

6. O-phosphorylhomoserine:selenocysteine Se-(3-amino-3-carboxypropyl)transferase (MNXR15849_i), EC 2.5.1.-, 2.5.1.48
   H(+) + O-phosphonato-L-homoserine(2-) + L-selenocysteine zwitterion ⇌ H(+) + L-selenocystathionine + phosphate  (intracellular)
   Genes: MGL_0526
   KEGG R04944

7. O4-succinyl-L-homoserine:L-selenocysteine Se-(3-amino-3-carboxypropyl)transferase (MNXR11613_i), EC 2.5.1.48
   H(+) + L-selenocystathionine + succinate(2-) ⇌ L-selenocysteine zwitterion + O-succinyl-L-homoserinate(1-)  (intracellular)
   Genes: MGL_0526
   KEGG R04946

Genes: MGL_4036, MGL_0421, MGL_0586, MGL_0526, MGL_1619, MGL_1305